Pathway: Amino sugar and nucleotide sugar metabolism - Sinomonas puerhi
KEGG pathway spue00520
Organism: Sinomonas puerhi (Prokaryotes > Bacteria > Actinomycetota > Sinomonas)
Derived from the reference map by orthology, which does not show that the pathway is active here.
Class: Metabolism > Glycan biosynthesis and metabolism

UDP-MurNAc biosynthesis, Fru-6P => UDP-MurNAc (module M00995, complete in this genome)
Step 1: D-Fructose 6-phosphate => D-Glucosamine 6-phosphate. L-Glutamine + D-Fructose 6-phosphate <=> L-Glutamate + D-Glucosamine 6-phosphate (R00768, EC 2.6.1.16). Catalysed by glutamine---fructose-6-phosphate transaminase (isomerizing): glmS (AB5L97_13555).
Step 2: D-Glucosamine 6-phosphate <=> alpha-D-Glucosamine 1-phosphate. alpha-D-Glucosamine 1-phosphate <=> D-Glucosamine 6-phosphate (R02060, EC 5.4.2.10). Catalysed by phosphoglucosamine mutase: glmM (AB5L97_13585).
Step 3: alpha-D-Glucosamine 1-phosphate => N-Acetyl-alpha-D-glucosamine 1-phosphate. Acetyl-CoA + alpha-D-Glucosamine 1-phosphate <=> CoA + N-Acetyl-alpha-D-glucosamine 1-phosphate (R05332, EC 2.3.1.157). Catalysed by bifunctional UDP-N-acetylglucosamine pyrophosphorylase / glucosamine-1-phosphate N-acetyltransferase: glmU (AB5L97_06500).
Step 4: N-Acetyl-alpha-D-glucosamine 1-phosphate => UDP-N-acetyl-alpha-D-glucosamine. UTP + N-Acetyl-alpha-D-glucosamine 1-phosphate <=> Diphosphate + UDP-N-acetyl-alpha-D-glucosamine (R00416, EC 2.7.7.23). Catalysed by bifunctional UDP-N-acetylglucosamine pyrophosphorylase / glucosamine-1-phosphate N-acetyltransferase: glmU.
Step 5: UDP-N-acetyl-alpha-D-glucosamine => UDP-N-acetyl-3-(1-carboxyvinyl)-D-glucosamine. Phosphoenolpyruvate + UDP-N-acetyl-alpha-D-glucosamine <=> UDP-N-acetyl-3-(1-carboxyvinyl)-D-glucosamine + Orthophosphate (R00660, EC 2.5.1.7). Catalysed by UDP-N-acetylglucosamine 1-carboxyvinyltransferase: murA (AB5L97_11195), AB5L97_16710.
Step 6: UDP-N-acetyl-3-(1-carboxyvinyl)-D-glucosamine => UDP-N-acetylmuramate. UDP-N-acetylmuramate + NAD+ <=> UDP-N-acetyl-3-(1-carboxyvinyl)-D-glucosamine + NADH + H+ (R03191, EC 1.3.1.98). Catalysed by UDP-N-acetylmuramate dehydrogenase: AB5L97_14150. Alternatively: UDP-N-acetylmuramate + NADP+ <=> UDP-N-acetyl-3-(1-carboxyvinyl)-D-glucosamine + NADPH + H+ (R03192, EC 1.3.1.98). Catalysed by UDP-N-acetylmuramate dehydrogenase: AB5L97_14150.

UDP-Glc biosynthesis, Glc => UDP-Glc (module M00549, complete in this genome)
Step 1: alpha-D-Glucose => alpha-D-Glucose 6-phosphate. ATP + alpha-D-Glucose <=> ADP + alpha-D-Glucose 6-phosphate (R01786, EC 2.7.1.2). Catalysed by glucokinase: AB5L97_03370, AB5L97_08150. Alternatively: Polyphosphate + alpha-D-Glucose <=> Polyphosphate + alpha-D-Glucose 6-phosphate (R02189, EC 2.7.1.63). Catalysed by polyphosphate glucokinase: ppgK (AB5L97_08340).
Step 2: alpha-D-Glucose 6-phosphate <=> D-Glucose 1-phosphate. D-Glucose 1-phosphate <=> alpha-D-Glucose 6-phosphate (R00959, EC 5.4.2.2). Catalysed by phosphoglucomutase: pgm (AB5L97_01125).
Step 3: D-Glucose 1-phosphate <=> UDP-glucose. UTP + D-Glucose 1-phosphate <=> Diphosphate + UDP-glucose (R00289, EC 2.7.7.9). Catalysed by UTP--glucose-1-phosphate uridylyltransferase: galU (AB5L97_12125), galU (AB5L97_13130).

GDP-Man biosynthesis, Fru-6P => GDP-Man (module M01000, complete in this genome)
Step 1: D-Fructose 6-phosphate <=> D-Mannose 6-phosphate. D-Mannose 6-phosphate <=> D-Fructose 6-phosphate (R00772, EC 5.3.1.8). Catalysed by mannose-6-phosphate isomerase: manA (AB5L97_06330).
Step 2: D-Mannose 6-phosphate <=> D-Mannose 1-phosphate (R01818, EC 5.4.2.8). Catalysed by phosphomannomutase: AB5L97_03455, AB5L97_06700.
Step 3: D-Mannose 1-phosphate <=> GDP-mannose. GTP + D-Mannose 1-phosphate <=> Diphosphate + GDP-mannose (R00885, EC 2.7.7.13). Catalysed by mannose-1-phosphate guanylyltransferase: AB5L97_06090.

UDP-Gal biosynthesis, Gal => UDP-Gal (module M00554, complete in this genome)
Step 1: alpha-D-Galactose => alpha-D-Galactose 1-phosphate. ATP + alpha-D-Galactose <=> ADP + alpha-D-Galactose 1-phosphate (R01092, EC 2.7.1.6). Catalysed by galactokinase: galK (AB5L97_06210).
Step 2: alpha-D-Galactose 1-phosphate <=> UDP-alpha-D-galactose. UDP-glucose + alpha-D-Galactose 1-phosphate <=> D-Glucose 1-phosphate + UDP-alpha-D-galactose (R00955, EC 2.7.7.12). Catalysed by UDPglucose--hexose-1-phosphate uridylyltransferase: galT (AB5L97_06215).

UDP-Galf biosynthesis, UDP-Glc => UDP-Galf (module M01004, complete in this genome)
Step 1: UDP-glucose <=> UDP-alpha-D-galactose (R00291, EC 5.1.3.2). Catalysed by UDP-glucose 4-epimerase: galE (AB5L97_12765), galE (AB5L97_13495).
Step 2: UDP-alpha-D-galactose <=> UDP-alpha-D-galactofuranose (R00505, EC 5.4.99.9). Catalysed by UDP-galactopyranose mutase: glf (AB5L97_12225).

Further reactions
* UDP-glucose => UDP-glucuronate. UDP-glucose + H2O + 2 NAD+ <=> UDP-glucuronate + 2 NADH + 2 H+ (R00286, EC 1.1.1.22). Catalysed by UDPglucose 6-dehydrogenase: AB5L97_05820.
* D-Glucosamine 6-phosphate => D-Fructose 6-phosphate. D-Glucosamine 6-phosphate + H2O <=> D-Fructose 6-phosphate + Ammonia (R00765, EC 3.5.99.6). Catalysed by glucosamine-6-phosphate deaminase: nagB (AB5L97_05245), nagB (AB5L97_11645).
* N-Acetyl-D-mannosamine 6-phosphate <=> N-Acetyl-D-glucosamine 6-phosphate. N-Acetyl-D-glucosamine 6-phosphate <=> N-Acetyl-D-mannosamine 6-phosphate (R02087, EC 5.1.3.9). Catalysed by N-acylglucosamine-6-phosphate 2-epimerase: AB5L97_03365.
* N-Acetyl-D-glucosamine 6-phosphate => D-Glucosamine 6-phosphate. N-Acetyl-D-glucosamine 6-phosphate + H2O <=> D-Glucosamine 6-phosphate + Acetate (R02059, EC 3.5.1.25). Catalysed by N-acetylglucosamine-6-phosphate deacetylase: AB5L97_11690.
* N-Acetyl-D-glucosamine => N-Acetyl-D-glucosamine 6-phosphate. Protein N(pi)-phospho-L-histidine + N-Acetyl-D-glucosamine <=> Protein histidine + N-Acetyl-D-glucosamine 6-phosphate (R05199, EC 2.7.1.193). Catalysed by sugar PTS system EIIA component: AB5L97_05260; N-acetylglucosamine PTS system EIICBA or EIICB component: AB5L97_05250.
* Chitobiose => N-Acetyl-D-glucosamine. Chitobiose + H2O <=> 2 N-Acetyl-D-glucosamine (R00022, EC 3.2.1.52). Catalysed by beta-N-acetylhexosaminidase: AB5L97_12015.
* N-Acetylmuramate => N-Acetylmuramic acid 6-phosphate. N-Acetylmuramate + Protein N(pi)-phospho-L-histidine <=> N-Acetylmuramic acid 6-phosphate + Protein histidine (R08559, EC 2.7.1.192). Catalysed by sugar PTS system EIIA component: AB5L97_05260.
* alpha-D-Glucose 6-phosphate <=> beta-D-Fructose 6-phosphate (R02740, EC 5.3.1.9). Catalysed by glucose-6-phosphate isomerase: AB5L97_09140.
* alpha-D-Glucose 6-phosphate <=> D-Fructose 6-phosphate (R13199, EC 5.3.1.9). Catalysed by glucose-6-phosphate isomerase: AB5L97_09140.
* D-Glucose 1-phosphate <=> ADP-glucose. ATP + D-Glucose 1-phosphate <=> Diphosphate + ADP-glucose (R00948, EC 2.7.7.27). Catalysed by glucose-1-phosphate adenylyltransferase: glgC (AB5L97_09365).
* D-Glucose 1-phosphate => dTDP-glucose. dTTP + D-Glucose 1-phosphate <=> Diphosphate + dTDP-glucose (R02328, EC 2.7.7.24). Catalysed by glucose-1-phosphate thymidylyltransferase: rfbA (AB5L97_12140).
* UDP-L-arabinose <=> UDP-L-arabinofuranose (R09009, EC 5.4.99.9). Catalysed by UDP-galactopyranose mutase: glf.
* D-Fructose => D-Fructose 6-phosphate. ATP + D-Fructose <=> ADP + D-Fructose 6-phosphate (R00760, EC 2.7.1.4). Catalysed by fructokinase: AB5L97_00950.
* D-Glucose => alpha-D-Glucose 6-phosphate. Protein N(pi)-phospho-L-histidine + D-Glucose <=> Protein histidine + alpha-D-Glucose 6-phosphate (R02738, EC 2.7.1.199). Catalysed by sugar PTS system EIIA component: AB5L97_05260.

Modules complete in this genome
* UDP-Glc biosynthesis, Glc => UDP-Glc (M00549)
* UDP-Gal biosynthesis, Gal => UDP-Gal (M00554)
* UDP-GlcNAc biosynthesis, prokaryotes, Fru-6P => UDP-GlcNAc (M00909)
* UDP-MurNAc biosynthesis, Fru-6P => UDP-MurNAc (M00995)
* UDP-Galf biosynthesis, UDP-Glc => UDP-Galf (M01004)
* GDP-Man biosynthesis, Fru-6P => GDP-Man (M01000)
